Glycogen metabolism in Rhynochetos jubatus

Class: Glycan biosynthesis. Proteins placed by automatic annotation (unreviewed entries).

Other members. Genes: Phka1 (RHYJUB_R05357, A0A7K6RWG7), Phka2 (RHYJUB_R12081, A0A7K6RZ02), Phkb (RHYJUB_R12042, A0A7K6SA14)
